Peptidoglycan biosynthesis in Arthrobacter echini

Class: Cell wall biogenesis. Proteins placed by automatic annotation (unreviewed entries).

Member: D-alanine--D-alanine ligase (EC 6.3.2.4). Genes: ddl (E8P82_09890, A0A4S5E4E1), ddl (FQ377_06245, A0A5D0XT84)
  2 D-alanine + ATP = D-alanyl-D-alanine + ADP + phosphate + H(+) [RHEA:11224]
Member: UDP-N-acetylmuramate dehydrogenase (EC 1.3.1.98). Genes: murB (E8P82_08375, A0A4S5E511), murB (FQ377_00925, A0A5D0XT82)
  UDP-N-acetyl-alpha-D-muramate + NADP(+) = UDP-N-acetyl-3-O-(1-carboxyvinyl)-alpha-D-glucosamine + NADPH + H(+) [RHEA:12248]
Member: glutamate racemase (EC 5.1.1.3). Genes: murI (E8P82_09490, A0A4S5E431), murI (FQ377_06605, A0A5D0XSH5)
  L-glutamate = D-glutamate [RHEA:12813]
Member: UDP-N-acetylmuramoyl-L-alanine--D-glutamate ligase (EC 6.3.2.9). Genes: murD (E8P82_05500, A0A4S5E7E8), murD (FQ377_09530, A0A5D0XQE9)
  UDP-N-acetyl-alpha-D-muramoyl-L-alanine + D-glutamate + ATP = UDP-N-acetyl-alpha-D-muramoyl-L-alanyl-D-glutamate + ADP + phosphate + H(+) [RHEA:16429]
Member: UDP-N-acetylglucosamine 1-carboxyvinyltransferase (EC 2.5.1.7). Genes: murA (E8P82_09875, A0A4S5E4A8), murA (FQ377_06260, A0A5D0XUJ7)
  phosphoenolpyruvate + UDP-N-acetyl-alpha-D-glucosamine = UDP-N-acetyl-3-O-(1-carboxyvinyl)-alpha-D-glucosamine + phosphate [RHEA:18681]
Member: UDP-N-acetylmuramate--L-alanine ligase (EC 6.3.2.8). Genes: murC (E8P82_05485, A0A4S5E7I3), murC (FQ377_09545, A0A5D0XQ43)
  UDP-N-acetyl-alpha-D-muramate + L-alanine + ATP = UDP-N-acetyl-alpha-D-muramoyl-L-alanine + ADP + phosphate + H(+) [RHEA:23372]
Member: UDP-N-acetylmuramoyl-tripeptide--D-alanyl-D-alanine ligase (EC 6.3.2.10). Genes: murF (E8P82_05510, A0A4S5E7F6), murF (FQ377_09520, A0A5D0XR47)
  D-alanyl-D-alanine + UDP-N-acetyl-alpha-D-muramoyl-L-alanyl-gamma-D-glutamyl-meso-2,6-diaminopimelate + ATP = UDP-N-acetyl-alpha-D-muramoyl-L-alanyl-gamma-D-glutamyl-meso-2,6-diaminopimeloyl-D-alanyl-D-alanine + ADP + phosphate + H(+) [RHEA:28374]
Member: phospho-N-acetylmuramoyl-pentapeptide-transferase (EC 2.7.8.13). Genes: mraY (E8P82_05505, A0A4S5E7D6), mraY (FQ377_09525, A0A5D0XPY3)
  UDP-N-acetyl-alpha-D-muramoyl-L-alanyl-gamma-D-glutamyl-meso-2,6-diaminopimeloyl-D-alanyl-D-alanine + di-trans,octa-cis-undecaprenyl phosphate = di-trans,octa-cis-undecaprenyl diphospho-N-acetyl-alpha-D-muramoyl-L-alanyl-D-glutamyl-meso-2,6-diaminopimeloyl-D-alanyl-D-alanine + UMP [RHEA:28386]
Member: undecaprenyldiphospho-muramoylpentapeptide beta-N-acetylglucosaminyltransferase (EC 2.4.1.227). Genes: murG (E8P82_05490, A0A4S5E7U3), murG (FQ377_09540, A0A5D0XQK8)
  di-trans,octa-cis-undecaprenyl diphospho-N-acetyl-alpha-D-muramoyl-L-alanyl-D-glutamyl-meso-2,6-diaminopimeloyl-D-alanyl-D-alanine + UDP-N-acetyl-alpha-D-glucosamine = di-trans,octa-cis-undecaprenyl diphospho-[N-acetyl-alpha-D-glucosaminyl-(1->4)]-N-acetyl-alpha-D-muramoyl-L-alanyl-D-glutamyl-meso-2,6-diaminopimeloyl-D-alanyl-D-alanine + UDP + H(+) [RHEA:31227]
Member: lipid II isoglutaminyl synthase (glutamine-hydrolyzing) (EC 6.3.5.13); glutaminase (EC 3.5.1.2). Genes: gatD (E8P82_04875, A0A4S5E733), gatD (FQ377_10155, A0A5D0XQ41)
  beta-D-GlcNAc-(1->4)-Mur2Ac(oyl-L-Ala-gamma-D-Glu-L-Lys-D-Ala-D-Ala)-di-trans,octa-cis-undecaprenyl diphosphate + L-glutamine + ATP + H2O = beta-D-GlcNAc-(1->4)-Mur2Ac(oyl-L-Ala-D-isoglutaminyl-L-Lys-D-Ala-D-Ala)-di-trans,octa-cis-undecaprenyl diphosphate + L-glutamate + ADP + phosphate + H(+) [RHEA:57928]
  L-glutamine + H2O = L-glutamate + NH4(+) [RHEA:15889]
Member: lipid II isoglutaminyl synthase (glutamine-hydrolyzing) (EC 6.3.5.13). Genes: murT (E8P82_04870, A0A4S5E749), murT (FQ377_10160, A0A5D0XQF1)
  beta-D-GlcNAc-(1->4)-Mur2Ac(oyl-L-Ala-gamma-D-Glu-L-Lys-D-Ala-D-Ala)-di-trans,octa-cis-undecaprenyl diphosphate + L-glutamine + ATP + H2O = beta-D-GlcNAc-(1->4)-Mur2Ac(oyl-L-Ala-D-isoglutaminyl-L-Lys-D-Ala-D-Ala)-di-trans,octa-cis-undecaprenyl diphosphate + L-glutamate + ADP + phosphate + H(+) [RHEA:57928]
  beta-D-GlcNAc-(1->4)-Mur2Ac(oyl-L-Ala-gamma-D-O-P-Glu-L-Lys-D-Ala-D-Ala)-di-trans,octa-cis-undecaprenyl diphosphate + NH4(+) = beta-D-GlcNAc-(1->4)-Mur2Ac(oyl-L-Ala-D-isoglutaminyl-L-Lys-D-Ala-D-Ala)-di-trans,octa-cis-undecaprenyl diphosphate + phosphate + H(+) [RHEA:57932]
  beta-D-GlcNAc-(1->4)-Mur2Ac(oyl-L-Ala-gamma-D-Glu-L-Lys-D-Ala-D-Ala)-di-trans,octa-cis-undecaprenyl diphosphate + ATP = beta-D-GlcNAc-(1->4)-Mur2Ac(oyl-L-Ala-gamma-D-O-P-Glu-L-Lys-D-Ala-D-Ala)-di-trans,octa-cis-undecaprenyl diphosphate + ADP [RHEA:59488]
Other members. Genes: murE (E8P82_05515, A0A4S5E7H0), E8P82_03315 (A0A4S5E889), FQ377_08170 (A0A5D0XRA2), murE (FQ377_09515, A0A5D0XSE4)
